One subsystem of AGORA2 Vibrio shilonii AK1, a genome-scale metabolic model of Vibrio shilonii AK1, version 2.01: 10 reactions and 10 genes.

reaction | equation | compartment | EC | gene rule | PMID
Myo-Inositol 1-Phosphatase | H2O + 1D-myo-inositol 1-phosphate(2-) => myo-inositol + phosphate | cytosol | 3.1.3.25 | Vibrio_shilonii_AK1__.RAST.CDS.995 | -
inositol 2 dehydrogenase | myo-inositol + NAD+ => 2-Inosose + H+ + NADH | cytosol | 1.1.1.18 | Vibrio_shilonii_AK1__.RAST.CDS.3806 | -
2-Inosose dehydratase | 2-Inosose => D-2,3-Diketo 4-deoxy-epi-inositol + H2O | cytosol | 4.2.1.44 | Vibrio_shilonii_AK1__.RAST.CDS.3804 or Vibrio_shilonii_AK1__.RAST.CDS.3800 | -
D-2,3-Diketo 4-deoxy-epi-inositol dehydratase | D-2,3-Diketo 4-deoxy-epi-inositol + H2O => 2-deoxy-5-keto-D-gluconic acid + H+ | cytosol | 3.7.1 | Vibrio_shilonii_AK1__.RAST.CDS.3805 | -
5-deoxy-glucuronate isomerase (EC 5.3.1.-) | 5-Deoxy glucuronic acid <=> 2-deoxy-5-keto-D-gluconic acid | cytosol | 5.3.1.30 | Vibrio_shilonii_AK1__.RAST.CDS.3808 or Vibrio_shilonii_AK1__.RAST.CDS.3812 | -
2-Deoxy-5-Keto-D-gluconate kinase | ATP + 2-deoxy-5-keto-D-gluconic acid => ADP + 6-phosphonato-5-dehydro-2-deoxy-D-gluconate(3-) + H+ | cytosol | 2.7.1.92 | (Vibrio_shilonii_AK1__.RAST.CDS.3812 or Vibrio_shilonii_AK1__.RAST.CDS.3808) and (Vibrio_shilonii_AK1__.RAST.CDS.3807 or Vibrio_shilonii_AK1__.RAST.CDS.3818) | -
2-Deoxy-5-keto-D-gluconate 6-phosphate aldolase | 6-phosphonato-5-dehydro-2-deoxy-D-gluconate(3-) => Dihydroxyacetone phosphate + 3-oxopropanoate | cytosol | 4.1.2.29 | Vibrio_shilonii_AK1__.RAST.CDS.3809 | -
D-2,3-Dikety 4-deoxy-epi-inisitol dehydratase | D-2,3-Diketo 4-deoxy-epi-inositol + H2O => 5-Deoxy glucuronic acid + H+ | cytosol | 3.7.1.22 | Vibrio_shilonii_AK1__.RAST.CDS.3805 | -
Myo-Inositol 3-Phosphatase | H2O + 1D-myo-inositol 3-phosphate(2-) => myo-inositol + phosphate | cytosol | 3.1.3.25 | Vibrio_shilonii_AK1__.RAST.CDS.995 | -
Myo-Inositol 4-Phosphatase | H2O + 1D-myo-inositol 4-phosphate(2-) => myo-inositol + phosphate | cytosol | 3.1.3.25 | Vibrio_shilonii_AK1__.RAST.CDS.995 | -

Subsystem: Inositol phosphate metabolism